(S)-allantoin degradation in Rhodocyclus tenuis

Class: Nitrogen metabolism. Proteins placed by automatic annotation (unreviewed entries).

Sub-pathway: (S)-ureidoglycolate from allantoate (aminidohydrolase route)
Step 1 of 1: allantoicase (EC 3.5.3.4). Genes: alc (GGD90_001704, A0A840G4L7)
  allantoate + H2O = (S)-ureidoglycolate + urea [RHEA:11016]
